ADP-L-glycero-beta-D-manno-heptose biosynthesis in Prodigiosinella confusarubida

Class: Nucleotide-sugar biosynthesis. Proteins placed by automatic annotation (unreviewed entries).

Sub-pathway: ADP-L-glycero-beta-D-manno-heptose from D-glycero-beta-D-manno-heptose 7-phosphate
Step 1 of 4: D-glycero-beta-D-manno-heptose-7-phosphate kinase (EC 2.7.1.167); D-glycero-beta-D-manno-heptose 1-phosphate adenylyltransferase (EC 2.7.7.70). Genes: hldE (Ser39006_007185, A0A2I5T4X5)
  D-glycero-beta-D-manno-heptose 7-phosphate + ATP = D-glycero-beta-D-manno-heptose 1,7-bisphosphate + ADP + H(+) [RHEA:27473]
  D-glycero-beta-D-manno-heptose 1-phosphate + ATP + H(+) = ADP-D-glycero-beta-D-manno-heptose + diphosphate [RHEA:27465]
Step 4 of 4: ADP-glyceromanno-heptose 6-epimerase (EC 5.1.3.20). Genes: hldD (Ser39006_001850, A0A2I5T282)
  ADP-D-glycero-beta-D-manno-heptose = ADP-L-glycero-beta-D-manno-heptose [RHEA:17577]
